DUMP biosynthesis in Metabacillus sediminilitoris

Class: Pyrimidine metabolism. Proteins placed by automatic annotation (unreviewed entries).

Sub-pathway: dUMP from dCTP
Step 1 of 1: dCTP deaminase (dUMP-forming) (EC 3.5.4.30). Genes: dcd (E6W99_24710, A0A4S4BK88)
  dCTP + 2 H2O = dUMP + NH4(+) + diphosphate [RHEA:19205]
